Coenzyme metabolism > chlorophyll metabolism
Oryza brachyantha, MapMan bin assignment (PLAZA 5.0)

Identifier: 7.13
Parent bin: Coenzyme metabolism
Child terms with annotated genes: Coenzyme metabolism > chlorophyll metabolism > chlorophyll biosynthesis (15); Coenzyme metabolism > chlorophyll metabolism > chlorophyll catabolism (9); Coenzyme metabolism > chlorophyll metabolism > chlorophyll homeostasis (2)

Coenzyme metabolism > chlorophyll metabolism > chlorophyll biosynthesis (15):
- LOC102720514 (protochlorophyllide reductase A, chloroplastic)
- LOC102717356 (magnesium-chelatase subunit ChlH, chloroplastic)
- OB02G39290
- LOC102705474 (tetrapyrrole-binding protein, chloroplastic)
- LOC102719610 (protein CHAPERONE-LIKE PROTEIN OF POR1, chloroplastic-like)
- LOC102712668 (magnesium-protoporphyrin IX monomethyl ester [oxidative] cyclase, chloroplastic)
- OB09G15700
- OB03G26940
- OB03G32320
- LOC102713609 (protein CHAPERONE-LIKE PROTEIN OF POR1, chloroplastic)
- LOC102710906 (protochlorophyllide reductase B, chloroplastic)
- LOC102706758 (chlorophyll synthase, chloroplastic)
- OB03G45410
- OB03G25850
- OB10G26120

Coenzyme metabolism > chlorophyll metabolism > chlorophyll catabolism (9):
- LOC102705150 (chlorophyll(ide) b reductase NOL, chloroplastic)
- LOC102720078 (pheophytinase, chloroplastic)
- OB01G18200
- OB03G13720
- OB04G37850
- OB06G23080
- OB09G24030
- OB10G16460
- OB10G18070

Coenzyme metabolism > chlorophyll metabolism > chlorophyll homeostasis (2):
LOC102712417, OB08G10020
